Organism: Chenopodium quinoa
Source: MapMan bin assignment (MapMan store resource 546)

Genes assigned to this bin (4):
aur62015746-ra, aur62020466-ra, aur62024452-ra, aur62026041-ra

MapMan bin: RNA processing > RNA modification > tRNA maturation > tRNA uridylation > tRNA amino-3-propylcarboxyuridine synthase (DTWD2)
Identifier: 16.2.4.9.2
Parent bin: RNA processing > RNA modification > tRNA maturation > tRNA uridylation
